UDP-alpha-D-glucuronate biosynthesis in Paludibacter propionicigenes WB4

Class: Nucleotide-sugar biosynthesis. Proteins placed by automatic annotation (unreviewed entries).

Sub-pathway: UDP-alpha-D-glucuronate from UDP-alpha-D-glucose
Step 1 of 1: UDP-glucose 6-dehydrogenase (EC 1.1.1.22). Genes: Palpr_0247 (E4T128), Palpr_0973 (E4T329)
  UDP-alpha-D-glucose + 2 NAD(+) + H2O = UDP-alpha-D-glucuronate + 2 NADH + 3 H(+) [RHEA:23596]
